Organism: Erigeron canadensis
Source: MapMan bin assignment (PLAZA 5.0)

Genes assigned to this bin (1):
- ECA236G3879

MapMan bin: Cellular respiration > oxidative phosphorylation > NADH dehydrogenase complex > non-core modules > beta subcomplex > component NDUFB3
Identifier: 2.4.1.4.2.3
Parent bin: Cellular respiration > oxidative phosphorylation > NADH dehydrogenase complex > non-core modules > beta subcomplex
